Organism: Aerococcus suis. Proteins placed by automatic annotation (unreviewed entries).

Member: phosphatidylglycerol--prolipoprotein diacylglyceryl transferase (EC 2.5.1.145). Genes: lgt (SAMN04487984_1181, A0A1W1Z967)
  L-cysteinyl-[prolipoprotein] + a 1,2-diacyl-sn-glycero-3-phospho-(1'-sn-glycerol) = an S-1,2-diacyl-sn-glyceryl-L-cysteinyl-[prolipoprotein] + sn-glycerol 1-phosphate + H(+) [RHEA:56712]

Pathway: lipoprotein biosynthesis (diacylglyceryl transfer) (protein modification) in Aerococcus suis.
